One subsystem of EMBL GEMs Staphylococcus massiliensis CCUG 55927, a genome-scale metabolic model of Staphylococcus massiliensis CCUG 55927: 33 reactions.
The model file names no subsystems; reactions are grouped by the subsystem or pathway that their identifiers have in BiGG, VMH, KEGG or MetaCyc, so a group may be only a fragment of its pathway.

1. 23cAMP transport via diffusion (extracellular to periplasm)
   2',3'-Cyclic AMP [extracellular space] <=> 2',3'-Cyclic AMP [periplasm]

2. 23cCMP transport via diffusion (extracellular to periplasm)
   2',3'-Cyclic CMP [extracellular space] <=> 2',3'-Cyclic CMP [periplasm]

3. 23cGMP transport via diffusion (extracellular to periplasm)
   2',3'-Cyclic GMP [extracellular space] <=> 2',3'-Cyclic GMP [periplasm]

4. LalaDgluMdap (tripeptide) transport via diffusion (extracellular to periplasm)
   L-alanine-D-glutamate-meso-2,6-diaminoheptanedioate [extracellular space] <=> L-alanine-D-glutamate-meso-2,6-diaminoheptanedioate [periplasm]

5. LalaDgluMdapDala (pentapeptide) transport via diffusion (extracellular to periplasm)
   L-alanine-D-glutamate-meso-2,6-diaminoheptanedioate-D-alanine [extracellular space] <=> L-alanine-D-glutamate-meso-2,6-diaminoheptanedioate-D-alanine [periplasm]

6. N-acetylmuramate transport via diffusion (extracellular to periplasm)
   N-Acetylmuramate [extracellular space] => N-Acetylmuramate [periplasm]

7. L-alanine transport via diffusion (extracellular to periplasm)
   L-Alanine [extracellular space] <=> L-Alanine [periplasm]

8. Allantoin transport via diffusion (extracellular to periplasm)
   Allantoin [extracellular space] <=> Allantoin [periplasm]

9. GlcNAc-anhMurNAc transport via diffusion (extracellular to periplasm)
   N-Acetyl-D-glucosamine(anhydrous)N-Acetylmuramic acid [extracellular space] <=> N-Acetyl-D-glucosamine(anhydrous)N-Acetylmuramic acid [periplasm]

10. L-aspartate transport via diffusion (extracellular to periplasm)
   L-Aspartate [extracellular space] <=> L-Aspartate [periplasm]

11. Beta-alanine transport via diffusion (extracellular to periplasm)
   Beta-Alanine [extracellular space] <=> Beta-Alanine [periplasm]

12. Cadmium (Cd+2) transport via diffusion (extracellular to periplasm)
   Cadmium [extracellular space] <=> Cadmium [periplasm]

13. L-carnitine transport via diffusion (extracellular to periplasm)
   L-Carnitine [extracellular space] <=> L-Carnitine [periplasm]

14. Copper (Cu+1) transport via diffusion (extracellular to periplasm)
   Cu+ [extracellular space] <=> Cu+ [periplasm]

15. Cytidine transport via diffusion (extracellular to periplasm)
   Cytidine [extracellular space] <=> Cytidine [periplasm]

16. D-serine transport via diffusion (extracellular to periplasm)
   D-Serine [extracellular space] <=> D-Serine [periplasm]

17. Fructose 6-phosphate transport via diffusion (extracellular to periplasm)
   D-Fructose 6-phosphate [extracellular space] <=> D-Fructose 6-phosphate [periplasm]

18. Iron (III) transport via diffusion (extracellular to periplasm)
   Fe3+ [extracellular space] <=> Fe3+ [periplasm]

19. Fumarate transport via diffusion (extracellular to periplasm)
   Fumarate [extracellular space] <=> Fumarate [periplasm]

20. Glycerophoglycerol transport via diffusion (extracellular to periplasm)
   Glycerophosphoglycerol [extracellular space] <=> Glycerophosphoglycerol [periplasm]

21. Glycero-3-phospho-1-inositol transport via diffusion (extracellular to periplasm)
   Sn-Glycero-3-phospho-1-inositol [extracellular space] <=> Sn-Glycero-3-phospho-1-inositol [periplasm]

22. Glucose 6-phosphate transport via diffusion (extracellular to periplasm)
   D-Glucose 6-phosphate [extracellular space] <=> D-Glucose 6-phosphate [periplasm]

23. D-glucosamine 6-phosphate transport via diffusion (extracellular to periplasm)
   D-Glucosamine 6-phosphate [extracellular space] <=> D-Glucosamine 6-phosphate [periplasm]

24. Glycine transport via diffusion (extracellular to periplasm)
   Glycine [extracellular space] <=> Glycine [periplasm]

25. Guanosine transport via diffusion (extracellular to periplasm)
   Guanosine [extracellular space] <=> Guanosine [periplasm]

26. H2O transport via diffusion (extracellular to periplasm)
   H2O [extracellular space] <=> H2O [periplasm]
   Genes: none (spontaneous)

27. L-alanyl-L-glutamate transport via diffusion (extracellular to periplasm)
   L-alanine-L-glutamate [extracellular space] <=> L-alanine-L-glutamate [periplasm]

28. Mannose 6-phosphate transport via diffusion (extracellular to periplasm)
   D-Mannose 6-phosphate [extracellular space] <=> D-Mannose 6-phosphate [periplasm]

29. Melibiose transport via diffusion (extracellular to periplasm)
   Melibiose [extracellular space] <=> Melibiose [periplasm]

30. Manganese (Mn+2) transport via diffusion (extracellular to periplasm)
   Mn2+ [extracellular space] <=> Mn2+ [periplasm]

31. Ammonia transport via diffusion (extracellular to periplasm)
   Ammonium [extracellular space] <=> Ammonium [periplasm]
   Genes: none (spontaneous)

32. Putrescine transport via diffusion (extracellular to periplasm)
   Putrescine [extracellular space] <=> Putrescine [periplasm]

33. Zinc (Zn+2) transport via diffusion (extracellular to periplasm)
   Zinc [extracellular space] <=> Zinc [periplasm]

Subsystem: Transport, Outer Membrane Porin